# RNA polymerase - Iamia majanohamensis
KEGG pathway ima03020
Organism: Iamia majanohamensis (Prokaryotes > Bacteria > Actinomycetota > Iamia)
Projected from a reference pathway through KEGG orthologs, so not all of it need apply to this organism.
Class: Genetic Information Processing > Transcription

Genes:
* PO878_19510: DNA-directed RNA polymerase subunit beta [K03043; EC 2.7.7.6]
* PO878_19500: DNA-directed RNA polymerase subunit beta' [K03046; EC 2.7.7.6]
* PO878_19295: DNA-directed RNA polymerase subunit alpha [K03040; EC 2.7.7.6]
* rpoZ (PO878_11645): DNA-directed RNA polymerase subunit omega [K03060; EC 2.7.7.6]
